# Cytoskeleton organisation > plastid movement > actin stability co-factor (PMIR)

Organism: Hordeum vulgare
Source: MapMan bin assignment (PLAZA 5.0)

Genes assigned to this bin (1):
- Horvu_MOREX_3H01G401300

Identifier: 20.5.5
Parent bin: Cytoskeleton organisation > plastid movement
